C.cajan_18251 targets (part 4 of 5)
Cajanus cajan, PlantRegMap

Method: promoter scan with the factor's binding motif, no further support

Genes with the motif in their promoter, continued:
C.cajan_24099, C.cajan_15120, C.cajan_37300, C.cajan_32177, C.cajan_24008, C.cajan_06072, C.cajan_40792, C.cajan_47980, C.cajan_39107, C.cajan_03571, C.cajan_06576, C.cajan_23172, C.cajan_27563, C.cajan_35372, C.cajan_09827, C.cajan_29508, C.cajan_23082, C.cajan_14704, C.cajan_29585, C.cajan_42021, C.cajan_05665, C.cajan_40731, C.cajan_20128, C.cajan_33211, C.cajan_03213,
C.cajan_21250, C.cajan_14575, C.cajan_18607, C.cajan_42369, C.cajan_29589, C.cajan_16706, C.cajan_24871, C.cajan_25138, C.cajan_19360, C.cajan_29407, C.cajan_08893, C.cajan_21005, C.cajan_28218, C.cajan_45803, C.cajan_00292, C.cajan_09576, C.cajan_48499, C.cajan_10174, C.cajan_04131, C.cajan_35359, C.cajan_08155, C.cajan_07794, C.cajan_19966, C.cajan_10477, C.cajan_21637,
C.cajan_30599, C.cajan_00531, C.cajan_07655, C.cajan_09091, C.cajan_10769, C.cajan_26952, C.cajan_32329, C.cajan_44993, C.cajan_13210, C.cajan_07892, C.cajan_21046, C.cajan_36325, C.cajan_39059, C.cajan_43084, C.cajan_05557, C.cajan_27113, C.cajan_03160, C.cajan_24073, C.cajan_28502, C.cajan_25990, C.cajan_29950, C.cajan_10897, C.cajan_23528, C.cajan_00345, C.cajan_07896,
C.cajan_26576, C.cajan_05310, C.cajan_14841, C.cajan_19614, C.cajan_46802, C.cajan_23911, C.cajan_26168, C.cajan_13400, C.cajan_19521, C.cajan_31436, C.cajan_15680, C.cajan_22491, C.cajan_13745, C.cajan_10418, C.cajan_13917, C.cajan_26935, C.cajan_28962, C.cajan_16807, C.cajan_06791, C.cajan_21075, C.cajan_40915, C.cajan_37830, C.cajan_21022, C.cajan_35178, C.cajan_18239,
C.cajan_02484, C.cajan_42691, C.cajan_18414, C.cajan_42310, C.cajan_28164, C.cajan_21578, C.cajan_23512, C.cajan_38847, C.cajan_33082, C.cajan_11190, C.cajan_18765, C.cajan_05076, C.cajan_08755, C.cajan_36121, C.cajan_09039, C.cajan_18973, C.cajan_28302, C.cajan_03791, C.cajan_42611, C.cajan_22238, C.cajan_24230, C.cajan_10983, C.cajan_16594, C.cajan_40033, C.cajan_24640,
C.cajan_11492, C.cajan_20793, C.cajan_45710, C.cajan_01338, C.cajan_19458, C.cajan_21521, C.cajan_29319, C.cajan_32240, C.cajan_01270, C.cajan_36464, C.cajan_01334, C.cajan_06977, C.cajan_03851, C.cajan_28509, C.cajan_24619, C.cajan_31046, C.cajan_02878, C.cajan_09333, C.cajan_36220, C.cajan_04842, C.cajan_44034, C.cajan_00393, C.cajan_22908, C.cajan_15016, C.cajan_42075,
C.cajan_14333, C.cajan_19246, C.cajan_19337, C.cajan_21607, C.cajan_33999, C.cajan_26226, C.cajan_10529, C.cajan_23901, C.cajan_08372, C.cajan_28715, C.cajan_16993, C.cajan_24108, C.cajan_09310, C.cajan_46323, C.cajan_20353, C.cajan_46127, C.cajan_35449, C.cajan_15462, C.cajan_03748, C.cajan_22979, C.cajan_43818, C.cajan_05985, C.cajan_38217, C.cajan_04909, C.cajan_17043,
C.cajan_34133, C.cajan_47747, C.cajan_43108, C.cajan_03254, C.cajan_19154, C.cajan_33223, C.cajan_38868, C.cajan_37662, C.cajan_39136, C.cajan_22267, C.cajan_20921, C.cajan_31105, C.cajan_22054, C.cajan_15607, C.cajan_14402, C.cajan_12260, C.cajan_11221, C.cajan_31481, C.cajan_22494, C.cajan_24113, C.cajan_38311, C.cajan_28342, C.cajan_26555, C.cajan_18944, C.cajan_16997,
C.cajan_30811, C.cajan_45061, C.cajan_32170, C.cajan_17191, C.cajan_24086, C.cajan_36024, C.cajan_34027, C.cajan_02677, C.cajan_28327, C.cajan_04967, C.cajan_30212, C.cajan_39019, C.cajan_14834, C.cajan_21232, C.cajan_22364, C.cajan_22189, C.cajan_09463, C.cajan_12007, C.cajan_10172, C.cajan_47692, C.cajan_06566, C.cajan_26991, C.cajan_20627, C.cajan_13196, C.cajan_13886,
C.cajan_27185, C.cajan_27522, C.cajan_06961, C.cajan_40307, C.cajan_26812, C.cajan_28410, C.cajan_32879, C.cajan_26773, C.cajan_30390, C.cajan_22831, C.cajan_24745, C.cajan_18440, C.cajan_05898, C.cajan_11103, C.cajan_39518, C.cajan_34857, C.cajan_20869, C.cajan_38872, C.cajan_11446, C.cajan_29899, C.cajan_21766, C.cajan_47494, C.cajan_38481, C.cajan_22346, C.cajan_07941,
C.cajan_20813, C.cajan_24820, C.cajan_20925, C.cajan_22409, C.cajan_44313, C.cajan_13513, C.cajan_05456, C.cajan_18972, C.cajan_13023, C.cajan_46037, C.cajan_06511, C.cajan_35142, C.cajan_19737, C.cajan_13698, C.cajan_12321, C.cajan_00044, C.cajan_31972, C.cajan_35590, C.cajan_46244, C.cajan_00023, C.cajan_10332, C.cajan_36457, C.cajan_34914, C.cajan_10250, C.cajan_17105,
C.cajan_42431, C.cajan_36027, C.cajan_45197, C.cajan_30866, C.cajan_01255, C.cajan_31420, C.cajan_25752, C.cajan_33042, C.cajan_38165, C.cajan_38075, C.cajan_24938, C.cajan_00366, C.cajan_36257, C.cajan_12515, C.cajan_29929, C.cajan_09684, C.cajan_37362, C.cajan_45125, C.cajan_26814, C.cajan_01178, C.cajan_23785, C.cajan_39747, C.cajan_15440, C.cajan_38577, C.cajan_38390,
C.cajan_09676, C.cajan_22527, C.cajan_07599, C.cajan_26228, C.cajan_40327, C.cajan_10960, C.cajan_26851, C.cajan_12166, C.cajan_24929, C.cajan_25658, C.cajan_39944, C.cajan_08431, C.cajan_05902, C.cajan_22178, C.cajan_25794, C.cajan_33209, C.cajan_09983, C.cajan_27923, C.cajan_31575, C.cajan_42925, C.cajan_27785, C.cajan_12625, C.cajan_12980, C.cajan_06663, C.cajan_19582,
C.cajan_42098, C.cajan_22750, C.cajan_38306, C.cajan_20241, C.cajan_41393, C.cajan_29536, C.cajan_12559, C.cajan_27604, C.cajan_09236, C.cajan_21234, C.cajan_29646, C.cajan_27666, C.cajan_05666, C.cajan_28824, C.cajan_20780, C.cajan_20933, C.cajan_33151, C.cajan_07942, C.cajan_27448, C.cajan_13659, C.cajan_33805, C.cajan_16452, C.cajan_23070, C.cajan_05084, C.cajan_01879,
C.cajan_00196, C.cajan_18538, C.cajan_43530, C.cajan_03626, C.cajan_15862, C.cajan_26946, C.cajan_03523, C.cajan_24902, C.cajan_00476, C.cajan_05697, C.cajan_21498, C.cajan_33927, C.cajan_10571, C.cajan_09630, C.cajan_18827, C.cajan_02467, C.cajan_03460, C.cajan_07284, C.cajan_27287, C.cajan_28026, C.cajan_39498, C.cajan_02986, C.cajan_19359, C.cajan_31402, C.cajan_17579,
C.cajan_11693, C.cajan_32114, C.cajan_38811, C.cajan_21803, C.cajan_25050, C.cajan_17780, C.cajan_02778, C.cajan_16149, C.cajan_45543, C.cajan_36824, C.cajan_07673, C.cajan_12079, C.cajan_02693, C.cajan_01196, C.cajan_16533, C.cajan_14674, C.cajan_26551, C.cajan_07305, C.cajan_44439, C.cajan_19720, C.cajan_16861, C.cajan_32519, C.cajan_43579, C.cajan_27729, C.cajan_23183,
C.cajan_26888, C.cajan_10764, C.cajan_27913, C.cajan_07315, C.cajan_10154, C.cajan_03371, C.cajan_06689, C.cajan_16415, C.cajan_11670, C.cajan_14470, C.cajan_05177, C.cajan_17230, C.cajan_48458, C.cajan_27616, C.cajan_27140, C.cajan_21590, C.cajan_27079, C.cajan_19661, C.cajan_06574, C.cajan_34219, C.cajan_48000, C.cajan_09948, C.cajan_07016, C.cajan_20912, C.cajan_13211,
C.cajan_04271, C.cajan_42450, C.cajan_13857, C.cajan_38482, C.cajan_21149, C.cajan_09571, C.cajan_14524, C.cajan_01462, C.cajan_47730, C.cajan_23490, C.cajan_23698, C.cajan_30021, C.cajan_39051, C.cajan_38184, C.cajan_36353, C.cajan_31323, C.cajan_25361, C.cajan_24296, C.cajan_09668, C.cajan_34283, C.cajan_09577, C.cajan_28106, C.cajan_37703, C.cajan_12407, C.cajan_34647,
C.cajan_18484, C.cajan_30000, C.cajan_02514, C.cajan_00203, C.cajan_27268, C.cajan_30930, C.cajan_21162, C.cajan_48230, C.cajan_43333, C.cajan_45335, C.cajan_03384, C.cajan_28132, C.cajan_32161, C.cajan_44203, C.cajan_00742, C.cajan_46403, C.cajan_03994, C.cajan_02982, C.cajan_14606, C.cajan_01706, C.cajan_03097, C.cajan_40425, C.cajan_25041, C.cajan_38693, C.cajan_07959,
C.cajan_43454, C.cajan_03956, C.cajan_45686, C.cajan_10984, C.cajan_28153, C.cajan_23438, C.cajan_39551, C.cajan_11470, C.cajan_43039, C.cajan_42713, C.cajan_32195, C.cajan_32361, C.cajan_40270, C.cajan_05782, C.cajan_42763, C.cajan_37126, C.cajan_01657, C.cajan_09084, C.cajan_08017, C.cajan_12071, C.cajan_48505, C.cajan_14941, C.cajan_13631, C.cajan_05563, C.cajan_00620,
C.cajan_16743, C.cajan_31798, C.cajan_19797, C.cajan_06701, C.cajan_30244, C.cajan_37019, C.cajan_36833, C.cajan_24602, C.cajan_21753, C.cajan_23982, C.cajan_08148, C.cajan_13761, C.cajan_31192, C.cajan_43706, C.cajan_27606, C.cajan_01708, C.cajan_13963, C.cajan_28991, C.cajan_05449, C.cajan_06963, C.cajan_32178, C.cajan_07533, C.cajan_42751, C.cajan_13519, C.cajan_31693,
C.cajan_27031, C.cajan_18312, C.cajan_05959, C.cajan_06967, C.cajan_15292, C.cajan_05588, C.cajan_14998, C.cajan_10252, C.cajan_43690, C.cajan_18982, C.cajan_22155, C.cajan_28662, C.cajan_10421, C.cajan_45642, C.cajan_05123, C.cajan_11315, C.cajan_11547, C.cajan_12679, C.cajan_24047, C.cajan_39737, C.cajan_46330, C.cajan_47316, C.cajan_25390, C.cajan_37928, C.cajan_26507,
C.cajan_29357, C.cajan_28594, C.cajan_30175, C.cajan_19874, C.cajan_38748, C.cajan_02351, C.cajan_02954, C.cajan_27042, C.cajan_43814, C.cajan_33408, C.cajan_26184, C.cajan_11635, C.cajan_39941, C.cajan_24259, C.cajan_11857, C.cajan_05476, C.cajan_12020, C.cajan_18329, C.cajan_15072, C.cajan_46299, C.cajan_07306, C.cajan_28675, C.cajan_26128, C.cajan_40205, C.cajan_36550,
C.cajan_40015, C.cajan_25301, C.cajan_28771, C.cajan_04232, C.cajan_09991, C.cajan_02147, C.cajan_14714, C.cajan_32612, C.cajan_37354, C.cajan_34924, C.cajan_22775, C.cajan_42380, C.cajan_38679, C.cajan_31916, C.cajan_26568, C.cajan_15764, C.cajan_35696, C.cajan_23206, C.cajan_40382, C.cajan_29214, C.cajan_31711, C.cajan_19219, C.cajan_39311, C.cajan_30477, C.cajan_03942,
C.cajan_28156, C.cajan_38088, C.cajan_17046, C.cajan_05992, C.cajan_42449, C.cajan_02189, C.cajan_03183, C.cajan_01656, C.cajan_41319, C.cajan_42955, C.cajan_20842, C.cajan_17870, C.cajan_39961, C.cajan_22133, C.cajan_26156, C.cajan_17887, C.cajan_43220, C.cajan_41613, C.cajan_40747, C.cajan_07461, C.cajan_18343, C.cajan_05479, C.cajan_00838, C.cajan_43840, C.cajan_46763,
C.cajan_29363, C.cajan_28180, C.cajan_17222, C.cajan_21638, C.cajan_04501, C.cajan_20130, C.cajan_08712, C.cajan_37722, C.cajan_22656, C.cajan_21497, C.cajan_38079, C.cajan_09878, C.cajan_31558, C.cajan_27206, C.cajan_04074, C.cajan_21783, C.cajan_47959, C.cajan_27978, C.cajan_27675, C.cajan_15131, C.cajan_02756, C.cajan_24137, C.cajan_31909, C.cajan_47813, C.cajan_11568,
C.cajan_26659, C.cajan_40147, C.cajan_44252, C.cajan_09067, C.cajan_25610, C.cajan_19970, C.cajan_21824, C.cajan_33600, C.cajan_28963, C.cajan_09767, C.cajan_11210, C.cajan_16702, C.cajan_24337, C.cajan_12888, C.cajan_04781, C.cajan_14510, C.cajan_12889, C.cajan_03188, C.cajan_11999, C.cajan_38119, C.cajan_10303, C.cajan_10813, C.cajan_00832, C.cajan_15032, C.cajan_47185,
C.cajan_09335, C.cajan_02066, C.cajan_25150, C.cajan_37502, C.cajan_02855, C.cajan_04449, C.cajan_05318, C.cajan_47451, C.cajan_31076, C.cajan_23476, C.cajan_24017, C.cajan_04345, C.cajan_10919, C.cajan_17235, C.cajan_11521, C.cajan_36757, C.cajan_47899, C.cajan_24194, C.cajan_05538, C.cajan_29418, C.cajan_02378, C.cajan_15799, C.cajan_41162, C.cajan_03593, C.cajan_25324,
C.cajan_26286, C.cajan_30267, C.cajan_45895, C.cajan_20849, C.cajan_08106, C.cajan_19342, C.cajan_14977, C.cajan_40928, C.cajan_16638, C.cajan_15570, C.cajan_26108, C.cajan_20050, C.cajan_09018, C.cajan_44444, C.cajan_40049, C.cajan_24585, C.cajan_01726, C.cajan_40685, C.cajan_09909, C.cajan_04239, C.cajan_22192, C.cajan_07775, C.cajan_46320, C.cajan_15529, C.cajan_02931,
C.cajan_41140, C.cajan_02606, C.cajan_30890, C.cajan_11947, C.cajan_04364, C.cajan_25006, C.cajan_43598, C.cajan_38202, C.cajan_37624, C.cajan_05483, C.cajan_46555, C.cajan_13523, C.cajan_01761, C.cajan_21889, C.cajan_36374, C.cajan_39985, C.cajan_21134, C.cajan_13636, C.cajan_27190, C.cajan_46644, C.cajan_01235, C.cajan_16830, C.cajan_38049, C.cajan_08312, C.cajan_30418,
C.cajan_09493, C.cajan_03538, C.cajan_39495, C.cajan_24315, C.cajan_26995, C.cajan_26785, C.cajan_12972, C.cajan_12460, C.cajan_16491, C.cajan_12393, C.cajan_39154, C.cajan_14316, C.cajan_41346, C.cajan_40353, C.cajan_35180, C.cajan_42492, C.cajan_37819, C.cajan_17134, C.cajan_06131, C.cajan_21514, C.cajan_37953, C.cajan_46527, C.cajan_47218, C.cajan_41024, C.cajan_08699,
C.cajan_02234, C.cajan_11043, C.cajan_36039, C.cajan_35812, C.cajan_03806, C.cajan_04523, C.cajan_04963, C.cajan_03816, C.cajan_23276, C.cajan_36413, C.cajan_20658, C.cajan_05463, C.cajan_18736, C.cajan_40980, C.cajan_04334, C.cajan_11788, C.cajan_46316, C.cajan_02993, C.cajan_47900, C.cajan_18685, C.cajan_35740, C.cajan_30686, C.cajan_42477, C.cajan_36764, C.cajan_30734,
C.cajan_39727, C.cajan_14154, C.cajan_37346, C.cajan_16494, C.cajan_33737, C.cajan_31252, C.cajan_12081, C.cajan_26603, C.cajan_36351, C.cajan_01823, C.cajan_36470, C.cajan_40460, C.cajan_23176, C.cajan_28093, C.cajan_06783, C.cajan_06512, C.cajan_08162, C.cajan_39057, C.cajan_14512, C.cajan_30875, C.cajan_34645, C.cajan_20624, C.cajan_35347, C.cajan_37496, C.cajan_10472,
C.cajan_20685, C.cajan_01891, C.cajan_40048, C.cajan_34147, C.cajan_40121, C.cajan_34815, C.cajan_01965, C.cajan_32624, C.cajan_20009, C.cajan_32041, C.cajan_23763, C.cajan_41446, C.cajan_39933, C.cajan_32614, C.cajan_13613, C.cajan_03612, C.cajan_47934, C.cajan_05618, C.cajan_32262, C.cajan_42001, C.cajan_11783, C.cajan_37071, C.cajan_31405, C.cajan_34629, C.cajan_36521,
C.cajan_29534, C.cajan_23841, C.cajan_14681, C.cajan_33595, C.cajan_40108, C.cajan_42487, C.cajan_39860, C.cajan_22066, C.cajan_23960, C.cajan_25915, C.cajan_47870, C.cajan_21989, C.cajan_37977, C.cajan_46317, C.cajan_07675, C.cajan_41074, C.cajan_04946, C.cajan_46841, C.cajan_21248, C.cajan_18151, C.cajan_44113, C.cajan_11876, C.cajan_18847, C.cajan_39550, C.cajan_42525,
C.cajan_30665, C.cajan_32784, C.cajan_07625, C.cajan_11863, C.cajan_44942, C.cajan_31966, C.cajan_13157, C.cajan_28490, C.cajan_24411, C.cajan_37084, C.cajan_29333, C.cajan_26319, C.cajan_05721, C.cajan_08521, C.cajan_37312, C.cajan_17895, C.cajan_06623, C.cajan_15929, C.cajan_35452, C.cajan_32606, C.cajan_10746, C.cajan_37258, C.cajan_04065, C.cajan_33685, C.cajan_42532,
C.cajan_44177, C.cajan_11101, C.cajan_38313, C.cajan_46578, C.cajan_39398, C.cajan_42126, C.cajan_29887, C.cajan_30011, C.cajan_16866, C.cajan_04587, C.cajan_31846, C.cajan_45406, C.cajan_30084, C.cajan_21978, C.cajan_19317, C.cajan_08931, C.cajan_26784, C.cajan_22810, C.cajan_03161, C.cajan_00544, C.cajan_01537, C.cajan_46873, C.cajan_44281, C.cajan_36191, C.cajan_23253,
C.cajan_12564, C.cajan_02663, C.cajan_36553, C.cajan_16135, C.cajan_17415, C.cajan_08368, C.cajan_37914, C.cajan_07489, C.cajan_18075, C.cajan_06996, C.cajan_12949, C.cajan_00932, C.cajan_00168, C.cajan_08729, C.cajan_47347, C.cajan_26930, C.cajan_31832, C.cajan_13010, C.cajan_03745, C.cajan_03781, C.cajan_01929, C.cajan_45942, C.cajan_12480, C.cajan_10307, C.cajan_21156,
C.cajan_00258, C.cajan_00959, C.cajan_23126, C.cajan_20521, C.cajan_45373, C.cajan_37649, C.cajan_08217, C.cajan_38206, C.cajan_29752, C.cajan_30053, C.cajan_29904, C.cajan_04176, C.cajan_12510, C.cajan_42150, C.cajan_40178, C.cajan_33000, C.cajan_13421, C.cajan_08229, C.cajan_21767, C.cajan_01874, C.cajan_40570, C.cajan_46587, C.cajan_36843, C.cajan_13160, C.cajan_34952,
C.cajan_37661, C.cajan_09440, C.cajan_34478, C.cajan_38786, C.cajan_27136, C.cajan_03771, C.cajan_10946, C.cajan_40572, C.cajan_33994, C.cajan_41309, C.cajan_43489, C.cajan_17240, C.cajan_22253, C.cajan_33477, C.cajan_24460, C.cajan_13585, C.cajan_34121, C.cajan_10508, C.cajan_17611, C.cajan_36498, C.cajan_16853, C.cajan_33386, C.cajan_27646, C.cajan_31368, C.cajan_34660,
C.cajan_46259, C.cajan_18396, C.cajan_23947, C.cajan_15403, C.cajan_33947, C.cajan_31211, C.cajan_19441, C.cajan_24293, C.cajan_38800, C.cajan_04240, C.cajan_19821, C.cajan_48173, C.cajan_44971, C.cajan_46145, C.cajan_16402, C.cajan_33494, C.cajan_28414, C.cajan_20796, C.cajan_08589, C.cajan_12128, C.cajan_11652, C.cajan_20686, C.cajan_06451, C.cajan_00823, C.cajan_21828,
C.cajan_40631, C.cajan_28142, C.cajan_17832, C.cajan_11657, C.cajan_32087, C.cajan_14205, C.cajan_17583, C.cajan_38181, C.cajan_46690, C.cajan_20408, C.cajan_40488, C.cajan_20622, C.cajan_44905, C.cajan_08170, C.cajan_10686, C.cajan_05964, C.cajan_16393, C.cajan_01449, C.cajan_24049, C.cajan_29548, C.cajan_03651, C.cajan_37520, C.cajan_06705, C.cajan_22488, C.cajan_11606,
C.cajan_26207, C.cajan_46074, C.cajan_06159, C.cajan_09336, C.cajan_40828, C.cajan_45273, C.cajan_25326, C.cajan_00384, C.cajan_19774, C.cajan_36537, C.cajan_09734, C.cajan_28082, C.cajan_25672, C.cajan_21133, C.cajan_26656, C.cajan_07620, C.cajan_07272, C.cajan_08224, C.cajan_10867, C.cajan_19119, C.cajan_11021, C.cajan_32937, C.cajan_21265, C.cajan_23530, C.cajan_06335,
C.cajan_29192, C.cajan_17952, C.cajan_40410, C.cajan_28959, C.cajan_19847, C.cajan_09272, C.cajan_22594, C.cajan_15585, C.cajan_31586, C.cajan_30473, C.cajan_12964, C.cajan_29410, C.cajan_02229, C.cajan_13224, C.cajan_19289, C.cajan_21264, C.cajan_12761, C.cajan_44418, C.cajan_12398, C.cajan_07459, C.cajan_02903, C.cajan_28413, C.cajan_06310, C.cajan_17973, C.cajan_06166,
C.cajan_15946, C.cajan_10721, C.cajan_13474, C.cajan_06468, C.cajan_32936, C.cajan_24695, C.cajan_33634, C.cajan_13662, C.cajan_28924, C.cajan_09038, C.cajan_12891, C.cajan_15522, C.cajan_43027, C.cajan_13128, C.cajan_03442, C.cajan_42612, C.cajan_07940, C.cajan_08753, C.cajan_45814, C.cajan_27688, C.cajan_18240, C.cajan_43400, C.cajan_24112, C.cajan_01961, C.cajan_10680,
C.cajan_25398, C.cajan_10168, C.cajan_02813, C.cajan_24168, C.cajan_46959, C.cajan_45405, C.cajan_07087, C.cajan_11581, C.cajan_04736, C.cajan_34945, C.cajan_06909, C.cajan_29789, C.cajan_05260, C.cajan_37461, C.cajan_37788, C.cajan_26806, C.cajan_37988, C.cajan_01767, C.cajan_32385, C.cajan_25128, C.cajan_12001, C.cajan_46216, C.cajan_42467, C.cajan_41265, C.cajan_27152,
C.cajan_22976, C.cajan_07988, C.cajan_39074, C.cajan_38665, C.cajan_13607, C.cajan_35894, C.cajan_12552, C.cajan_10672, C.cajan_40217, C.cajan_21360, C.cajan_10159, C.cajan_03826, C.cajan_30465, C.cajan_12599, C.cajan_37345, C.cajan_11762, C.cajan_03718, C.cajan_22518, C.cajan_29525, C.cajan_29731, C.cajan_06458, C.cajan_41234, C.cajan_44164, C.cajan_41726, C.cajan_03477,
C.cajan_25391, C.cajan_07832, C.cajan_14223, C.cajan_40383, C.cajan_33801, C.cajan_02942, C.cajan_29690, C.cajan_44626, C.cajan_23739, C.cajan_28170, C.cajan_19426, C.cajan_01754, C.cajan_02921, C.cajan_16796, C.cajan_11981, C.cajan_37987, C.cajan_17356, C.cajan_32261, C.cajan_30387, C.cajan_13048, C.cajan_45580, C.cajan_43235, C.cajan_43783, C.cajan_19736, C.cajan_15864,
C.cajan_08584, C.cajan_04658, C.cajan_37859, C.cajan_27130, C.cajan_43328, C.cajan_17912, C.cajan_03049, C.cajan_02110, C.cajan_28833, C.cajan_34135, C.cajan_08159, C.cajan_29332, C.cajan_11895, C.cajan_45010, C.cajan_03998, C.cajan_32246, C.cajan_38205, C.cajan_34098, C.cajan_36348, C.cajan_07537, C.cajan_21146, C.cajan_15181, C.cajan_44076, C.cajan_39045, C.cajan_01134,
C.cajan_31507, C.cajan_27582, C.cajan_24614, C.cajan_33414, C.cajan_15741, C.cajan_01710, C.cajan_13629, C.cajan_23758, C.cajan_12887, C.cajan_35326, C.cajan_32218, C.cajan_42409, C.cajan_23652, C.cajan_17841, C.cajan_41395, C.cajan_37792, C.cajan_33565, C.cajan_32514, C.cajan_10635, C.cajan_03272, C.cajan_19746, C.cajan_18182, C.cajan_18154, C.cajan_04829, C.cajan_21574,
C.cajan_15184, C.cajan_22974, C.cajan_32973, C.cajan_38556, C.cajan_44987, C.cajan_28802, C.cajan_22311, C.cajan_32430, C.cajan_12930, C.cajan_14671, C.cajan_13378, C.cajan_38774, C.cajan_28426, C.cajan_07808, C.cajan_13628, C.cajan_46616, C.cajan_47632, C.cajan_38819, C.cajan_35962, C.cajan_19999, C.cajan_47473, C.cajan_04448, C.cajan_05151, C.cajan_46176, C.cajan_33569,
C.cajan_27191, C.cajan_12063, C.cajan_24604, C.cajan_35139, C.cajan_07517, C.cajan_13807, C.cajan_07815, C.cajan_21627, C.cajan_00543, C.cajan_05278, C.cajan_10533, C.cajan_25040, C.cajan_09858, C.cajan_43402, C.cajan_32849, C.cajan_05866, C.cajan_08210, C.cajan_31376, C.cajan_17385, C.cajan_31904, C.cajan_24087, C.cajan_13557, C.cajan_22304, C.cajan_23616, C.cajan_31811,
C.cajan_07322, C.cajan_04213, C.cajan_46030, C.cajan_28533, C.cajan_11475, C.cajan_11080, C.cajan_14784, C.cajan_12057, C.cajan_29345, C.cajan_20910, C.cajan_07328, C.cajan_06734, C.cajan_19081, C.cajan_24088, C.cajan_15518, C.cajan_37495, C.cajan_38901, C.cajan_39257, C.cajan_10194, C.cajan_31492, C.cajan_11570, C.cajan_12104, C.cajan_07580, C.cajan_19407, C.cajan_38884,
C.cajan_23505, C.cajan_03570, C.cajan_00459, C.cajan_06733, C.cajan_18498, C.cajan_33148, C.cajan_28014, C.cajan_01789, C.cajan_41558, C.cajan_33237, C.cajan_29348, C.cajan_43505, C.cajan_22523, C.cajan_03827, C.cajan_31770, C.cajan_38805, C.cajan_42638, C.cajan_11429, C.cajan_21432, C.cajan_35377, C.cajan_32105, C.cajan_29387, C.cajan_05724, C.cajan_09070, C.cajan_27451,
C.cajan_44590, C.cajan_44195, C.cajan_18576, C.cajan_33594, C.cajan_13446, C.cajan_05717, C.cajan_36383, C.cajan_42201, C.cajan_15886, C.cajan_29711, C.cajan_32597, C.cajan_36977, C.cajan_26055, C.cajan_17689, C.cajan_09415, C.cajan_32812, C.cajan_44875, C.cajan_20205, C.cajan_21644, C.cajan_22406, C.cajan_07856, C.cajan_01424, C.cajan_11766, C.cajan_24842, C.cajan_30874,
C.cajan_03950, C.cajan_19279, C.cajan_19551, C.cajan_04621, C.cajan_10126, C.cajan_23331, C.cajan_07765, C.cajan_31416, C.cajan_38721, C.cajan_31346, C.cajan_05748, C.cajan_12911, C.cajan_42255, C.cajan_23361, C.cajan_41698, C.cajan_27608, C.cajan_00843, C.cajan_15888, C.cajan_22776, C.cajan_09451, C.cajan_08215, C.cajan_04181, C.cajan_34711, C.cajan_15603, C.cajan_12528,
C.cajan_03706, C.cajan_04137, C.cajan_37906, C.cajan_03925, C.cajan_09622, C.cajan_06308, C.cajan_45821, C.cajan_15574, C.cajan_08735, C.cajan_05654, C.cajan_44601, C.cajan_36309, C.cajan_40707, C.cajan_10948, C.cajan_39427, C.cajan_00181, C.cajan_21681, C.cajan_10068, C.cajan_44994, C.cajan_39898, C.cajan_35381, C.cajan_30091, C.cajan_21474, C.cajan_15425, C.cajan_03559,
C.cajan_21529, C.cajan_41794, C.cajan_45881, C.cajan_11466, C.cajan_25333, C.cajan_13392, C.cajan_16514, C.cajan_43970, C.cajan_00987, C.cajan_17407, C.cajan_05299, C.cajan_17211, C.cajan_29980, C.cajan_32355, C.cajan_16191, C.cajan_20486, C.cajan_18998, C.cajan_00369, C.cajan_35446, C.cajan_35885, C.cajan_17325, C.cajan_33568, C.cajan_40878, C.cajan_01701, C.cajan_42322,
C.cajan_48257, C.cajan_15879, C.cajan_29790, C.cajan_27650, C.cajan_37831, C.cajan_42761, C.cajan_06025, C.cajan_18646, C.cajan_15559, C.cajan_29452, C.cajan_30888, C.cajan_01455, C.cajan_18020, C.cajan_45833, C.cajan_31656, C.cajan_04386, C.cajan_14702, C.cajan_25655, C.cajan_22569, C.cajan_35782, C.cajan_30733, C.cajan_46730, C.cajan_23999, C.cajan_33471, C.cajan_11441,
C.cajan_11272, C.cajan_03762, C.cajan_23286, C.cajan_01172, C.cajan_03355, C.cajan_46662, C.cajan_37303, C.cajan_01744, C.cajan_07661, C.cajan_43990, C.cajan_39618, C.cajan_37203, C.cajan_08167, C.cajan_16097, C.cajan_05046, C.cajan_04350, C.cajan_20134, C.cajan_29776, C.cajan_31881, C.cajan_35660, C.cajan_31494, C.cajan_41683, C.cajan_29281, C.cajan_18257, C.cajan_16779,
C.cajan_24416, C.cajan_09965, C.cajan_23128, C.cajan_32459, C.cajan_39182, C.cajan_08491, C.cajan_16148, C.cajan_22213, C.cajan_01951, C.cajan_16856, C.cajan_21807, C.cajan_40999, C.cajan_37705, C.cajan_16631, C.cajan_35496, C.cajan_29359, C.cajan_26191, C.cajan_35315, C.cajan_45572, C.cajan_39882, C.cajan_09669, C.cajan_06046, C.cajan_37221, C.cajan_39959, C.cajan_27492,
C.cajan_12948, C.cajan_20789, C.cajan_18474, C.cajan_43056, C.cajan_23423, C.cajan_22771, C.cajan_08083, C.cajan_01816, C.cajan_22328, C.cajan_33756, C.cajan_46732, C.cajan_23030, C.cajan_34527, C.cajan_27202, C.cajan_45555, C.cajan_20489, C.cajan_24694, C.cajan_25400, C.cajan_27511, C.cajan_11399, C.cajan_20471, C.cajan_17022, C.cajan_13890, C.cajan_05579, C.cajan_09412,
C.cajan_25047, C.cajan_20314, C.cajan_27677, C.cajan_45165, C.cajan_08497, C.cajan_27337, C.cajan_18433, C.cajan_21242, C.cajan_13982, C.cajan_21633, C.cajan_33998, C.cajan_39078, C.cajan_44356, C.cajan_17108, C.cajan_05867, C.cajan_37178, C.cajan_13397, C.cajan_15734, C.cajan_10056, C.cajan_30940, C.cajan_38925, C.cajan_14419, C.cajan_17354, C.cajan_42040, C.cajan_24002,
C.cajan_25250, C.cajan_05013, C.cajan_41948, C.cajan_26353, C.cajan_40006, C.cajan_25467, C.cajan_21554, C.cajan_31496, C.cajan_28429, C.cajan_16654, C.cajan_38830, C.cajan_20112, C.cajan_13458, C.cajan_35653, C.cajan_32508, C.cajan_10927, C.cajan_35048, C.cajan_24610, C.cajan_28039, C.cajan_17997, C.cajan_02699, C.cajan_44046, C.cajan_13614, C.cajan_25837, C.cajan_15429,
C.cajan_07216, C.cajan_01835, C.cajan_37776, C.cajan_21601, C.cajan_22479, C.cajan_16969, C.cajan_41611, C.cajan_01841, C.cajan_12394, C.cajan_14497, C.cajan_11158, C.cajan_15519, C.cajan_29848, C.cajan_11620, C.cajan_25925, C.cajan_41231, C.cajan_25089, C.cajan_02711, C.cajan_23980, C.cajan_16493, C.cajan_23440, C.cajan_01170, C.cajan_38717, C.cajan_15691, C.cajan_07208,
C.cajan_09847, C.cajan_11227, C.cajan_43374, C.cajan_02916, C.cajan_08098, C.cajan_00623, C.cajan_29570, C.cajan_01014, C.cajan_26008, C.cajan_32433, C.cajan_26842, C.cajan_08220, C.cajan_13220, C.cajan_15210, C.cajan_44150, C.cajan_00106, C.cajan_34034, C.cajan_44120, C.cajan_33127, C.cajan_28507, C.cajan_07149, C.cajan_20827, C.cajan_39875, C.cajan_20833, C.cajan_12412,
C.cajan_10191, C.cajan_37315, C.cajan_44123, C.cajan_38308, C.cajan_15413, C.cajan_36729, C.cajan_45979, C.cajan_40406, C.cajan_21468, C.cajan_37584, C.cajan_39335, C.cajan_39889, C.cajan_43870, C.cajan_33977, C.cajan_26165, C.cajan_14927, C.cajan_37475, C.cajan_18735, C.cajan_17725, C.cajan_18909, C.cajan_04929, C.cajan_26908, C.cajan_34458, C.cajan_09525, C.cajan_41071,
C.cajan_30394, C.cajan_00702, C.cajan_27258, C.cajan_07053, C.cajan_09657, C.cajan_09997, C.cajan_05956, C.cajan_44878, C.cajan_14598, C.cajan_34482, C.cajan_06713, C.cajan_33755, C.cajan_25446, C.cajan_12351, C.cajan_24617, C.cajan_43758, C.cajan_27260, C.cajan_07409, C.cajan_11969, C.cajan_13796, C.cajan_33235, C.cajan_07813, C.cajan_05252, C.cajan_00190, C.cajan_27027,
C.cajan_05973, C.cajan_23559, C.cajan_26781, C.cajan_34927, C.cajan_18308, C.cajan_37011, C.cajan_30087, C.cajan_39095, C.cajan_15515, C.cajan_24721, C.cajan_38520, C.cajan_21706, C.cajan_06670, C.cajan_15135, C.cajan_15796, C.cajan_26572, C.cajan_17190, C.cajan_15087, C.cajan_33759, C.cajan_11330, C.cajan_30934, C.cajan_08288, C.cajan_01365, C.cajan_27516, C.cajan_42915,
C.cajan_34125, C.cajan_12283, C.cajan_02212, C.cajan_03418, C.cajan_36287, C.cajan_24420, C.cajan_08617, C.cajan_02874, C.cajan_29831, C.cajan_28955, C.cajan_26154, C.cajan_27662, C.cajan_11147, C.cajan_02486, C.cajan_17048, C.cajan_06971, C.cajan_48066, C.cajan_21159, C.cajan_40094, C.cajan_38208, C.cajan_06578, C.cajan_19638, C.cajan_40072, C.cajan_27212, C.cajan_11133,
C.cajan_30141, C.cajan_37904, C.cajan_38713, C.cajan_20460, C.cajan_12219, C.cajan_27096, C.cajan_20499, C.cajan_00498, C.cajan_02779, C.cajan_09082, C.cajan_13201, C.cajan_02238, C.cajan_28978, C.cajan_22745, C.cajan_19121, C.cajan_25978, C.cajan_25052, C.cajan_05816, C.cajan_18823, C.cajan_06607, C.cajan_25511, C.cajan_07603, C.cajan_38040, C.cajan_12610, C.cajan_16215,
C.cajan_07840, C.cajan_13305, C.cajan_07788, C.cajan_43637, C.cajan_30239, C.cajan_46295, C.cajan_27236, C.cajan_10821, C.cajan_41323, C.cajan_09717, C.cajan_40713, C.cajan_42643, C.cajan_17730, C.cajan_22785, C.cajan_33190, C.cajan_03778, C.cajan_45052, C.cajan_26148, C.cajan_27159, C.cajan_34209, C.cajan_04648, C.cajan_04520, C.cajan_21825, C.cajan_12590, C.cajan_33981,
C.cajan_04560, C.cajan_10501, C.cajan_33203, C.cajan_11812, C.cajan_48006, C.cajan_11882, C.cajan_29162, C.cajan_11573, C.cajan_10802, C.cajan_08386, C.cajan_20917, C.cajan_40468, C.cajan_08914, C.cajan_05315, C.cajan_24937, C.cajan_23491, C.cajan_35631, C.cajan_37195, C.cajan_38611, C.cajan_36526, C.cajan_13125, C.cajan_40369, C.cajan_18877, C.cajan_30110, C.cajan_44089,
C.cajan_27343, C.cajan_40472, C.cajan_20875, C.cajan_24021, C.cajan_24107, C.cajan_28580, C.cajan_05720, C.cajan_01899, C.cajan_07109, C.cajan_34052, C.cajan_20474, C.cajan_45257, C.cajan_36665, C.cajan_08327, C.cajan_28113, C.cajan_34876, C.cajan_37664, C.cajan_35923, C.cajan_06158, C.cajan_16537, C.cajan_34755, C.cajan_36628, C.cajan_04626, C.cajan_10043, C.cajan_06517,
C.cajan_30754, C.cajan_26611, C.cajan_04549, C.cajan_39337, C.cajan_44132, C.cajan_12572, C.cajan_15592, C.cajan_31686, C.cajan_04537, C.cajan_30438, C.cajan_18359, C.cajan_44856, C.cajan_02617, C.cajan_39297, C.cajan_30710, C.cajan_06848, C.cajan_07411, C.cajan_25974, C.cajan_25213, C.cajan_10757, C.cajan_09845, C.cajan_36329, C.cajan_38883, C.cajan_31559, C.cajan_05874,
C.cajan_28892, C.cajan_42885, C.cajan_26860, C.cajan_29744, C.cajan_14726, C.cajan_19356, C.cajan_48078, C.cajan_31775, C.cajan_37367, C.cajan_02010, C.cajan_06721, C.cajan_16581, C.cajan_34159, C.cajan_34138, C.cajan_30495, C.cajan_14757, C.cajan_07601, C.cajan_38623, C.cajan_33973, C.cajan_00450, C.cajan_45919, C.cajan_28283, C.cajan_33305, C.cajan_34657, C.cajan_41704,
C.cajan_03205, C.cajan_28820, C.cajan_24639, C.cajan_37748, C.cajan_43467, C.cajan_05307, C.cajan_35195, C.cajan_12532, C.cajan_31423, C.cajan_42988, C.cajan_13769, C.cajan_24078, C.cajan_16928, C.cajan_08750, C.cajan_12184, C.cajan_36178, C.cajan_44853, C.cajan_25558, C.cajan_44225, C.cajan_35995, C.cajan_12278, C.cajan_13507, C.cajan_16560, C.cajan_07034, C.cajan_03088,
C.cajan_22676, C.cajan_32714, C.cajan_43003, C.cajan_22262, C.cajan_02770, C.cajan_08113, C.cajan_05327, C.cajan_09289, C.cajan_11878, C.cajan_22626, C.cajan_27561, C.cajan_01043, C.cajan_20756, C.cajan_07402, C.cajan_03086, C.cajan_02628, C.cajan_47615, C.cajan_46542, C.cajan_04275, C.cajan_02157, C.cajan_21467, C.cajan_05114, C.cajan_39895, C.cajan_13117, C.cajan_41248
